One subsystem of Path2Models BMID000000140213, a genome-scale metabolic model of Brucella pinnipedialis (strain NCTC 12890 / BCCN 94-73 / B2/94): 22 reactions and 46 genes.
The model assigns no subsystems; reactions are grouped by the KEGG pathway of their KEGG reaction, so a group may be only a fragment of its pathway. Arrows are two-way because the pipeline did not curate directions.

reaction | equation | compartment | EC | gene rule | PMID
Acetyl-CoA:acetyl-CoA C-acetyltransferase | CoA + acetoacetyl-CoA(4-) <-> 2 acetyl-CoA(4-) | intracellular | 2.3.1.16, 2.3.1.9 | BPI_I1830 or BPI_II430 or BPI_II554 | -
(S)-3-hydroxy-3-methylglutaryl-CoA acetoacetate-lyase (acetyl-CoA-forming) | acetoacetate + acetyl-CoA(4-) <-> (3S)-3-hydroxy-3-methylglutaryl-CoA(5-) | intracellular | 4.1.3.4 | BPI_I17 or MetaCyc_GJF0_17_MONOMER | -
Acetyl-CoA:formate C-acetyltransferase | CoA + pyruvate <-> acetyl-CoA(4-) + formate | intracellular | 1.97.1.4, 2.3.1.54 | BPI_I1173 or BPI_I1174 or BPI_I1175 or BPI_I1176 or BPI_I1977 or BPI_II1140 or BPI_II33 or BPI_II508 | -
pyruvate:ferredoxin 2-oxidoreductase (CoA-acetylating) | H(+) + CO(2) + reduced ferredoxin + acetyl-CoA(4-) <-> CoA + oxidized ferredoxin + pyruvate | intracellular | 1.2.7.-, 1.2.7.1 | BPI_I1173 or BPI_I1174 or BPI_I1175 or BPI_I1176 or BPI_I1977 or BPI_II1140 or BPI_II33 or BPI_II508 | -
4-aminobutyrate transaminase (pyruvate dependent) | 4-oxobutanoate + L-alanine zwitterion <-> 4-aminobutanoate + pyruvate | intracellular | 2.6.1.-, 2.6.1.96 | BPI_I192 or BPI_II550 | -
L-glutamate 1-carboxy-lyase (4-aminobutanoate-forming) | H(+) + L-glutamate <-> CO(2) + 4-aminobutanoate | intracellular | 4.1.1.15, 4.1.1.19 | BPI_II337 or MetaCyc_GJF0_2577_MONOMER | -
4-aminobutanoate:2-oxoglutarate aminotransferase | 4-oxobutanoate + L-glutamate <-> 4-aminobutanoate + 2-oxoglutarate | intracellular | 2.6.1.19 | BPI_I192 or BPI_II550 or MetaCyc_GJF0_335_MONOMER | -
pyruvate:pyruvate acetaldehydetransferase (decarboxylating) | H(+) + 2 pyruvate <-> CO(2) + 2-acetyllactate | intracellular | 2.2.1.6, 4.1.3.18 | BPI_I1439 or BPI_I1440 or BPI_II1001 or BPI_II558 or MetaCyc_GJF0_3008_MONOMER or MetaCyc_GJF0_1438_MONOMER or MetaCyc_GJF0_1437_MONOMER | -
Glutaconyl-1-CoA carboxy-lyase | H(+) + trans-glutaconyl-CoA <-> CO(2) + crotonoyl-CoA(4-) | intracellular | 1.3.8.6, 4.1.1.70 | MetaCyc_GJF0_1130_MONOMER | -
(S)-3-Hydroxybutanoyl-CoA hydro-lyase | H2O + crotonoyl-CoA(4-) <-> (S)-3-hydroxybutanoyl-CoA(4-) | intracellular | 4.2.1.-, 4.2.1.116, 4.2.1.17, 4.2.1.55 | BPI_I2241 or BPI_II849 or MetaCyc_GJF0_2802_MONOMER or MetaCyc_GJF0_792_MONOMER or MetaCyc_GJF0_2102_MONOMER | -
(S)-3-Hydroxybutanoyl-CoA:NAD+ oxidoreductase | H(+) + NADH(2-) + acetoacetyl-CoA(4-) <-> (S)-3-hydroxybutanoyl-CoA(4-) + NAD(+) | intracellular | 1.1.1.157, 1.1.1.211, 1.1.1.35 | BPI_II557 or BPI_II849 or BPI_I2028 or BPI_II221 | -
(S)-3-Hydroxybutanoyl-CoA 3-epimerase | (R)-3-hydroxybutanoyl-CoA(4-) <-> (S)-3-hydroxybutanoyl-CoA(4-) | intracellular | 5.1.2.3 | BPI_II849 | -
(S)-3-Hydroxybutanoyl-CoA:NADP+ oxidoreductase | H(+) + acetoacetyl-CoA(4-) + NADPH <-> (S)-3-hydroxybutanoyl-CoA(4-) + NADP(+) | intracellular | 1.1.1.157, 1.1.1.35 | BPI_I2028 or BPI_II221 or BPI_II557 or BPI_II849 | -
Succinate-semialdehyde:NADP+ oxidoreductase | 2 H(+) + succinate(2-) + NADPH <-> 4-oxobutanoate + H2O + NADP(+) | intracellular | 1.2.1.16, 1.2.1.79 | BPI_I1701 or BPI_II1133 or BPI_II381 or MetaCyc_GJF0_2621_MONOMER or MetaCyc_GJF0_1699_MONOMER | -
R03545 | H(+) + butanal + NADPH <-> butan-1-ol + NADP(+) | intracellular | 1.1.1.- | - | -
R03544 | H(+) + NADH(2-) + butanal <-> butan-1-ol + NAD(+) | intracellular | 1.1.1.- | - | -
(R)-3-Hydroxybutanoate:NAD+ oxidoreductase | (R)-3-hydroxybutanoate + NAD(+) <-> H(+) + NADH(2-) + acetoacetate | intracellular | 1.1.1.30 | BPI_I1837 or MetaCyc_GJF0_1835_MONOMER | -
Acetoacetate:CoA ligase (AMP-forming) | diphosphate(3-) + acetoacetyl-CoA(4-) + AMP <-> CoA + acetoacetate + ATP | intracellular | 6.2.1.16 | BPI_I21 | -
Succinate-semialdehyde:NAD+ oxidoreductase | 2 H(+) + NADH(2-) + succinate(2-) <-> 4-oxobutanoate + H2O + NAD(+) | intracellular | 1.2.1.16, 1.2.1.24 | BPI_I1701 or BPI_II1133 or BPI_II381 | -
(3R)-3-Hydroxybutanoyl-CoA hydro-lyase | H2O + crotonoyl-CoA(4-) <-> (R)-3-hydroxybutanoyl-CoA(4-) | intracellular | 1.1.1.36, 4.2.1.55 | - | -
Succinate:ubiquinone oxidoreductase | succinate(2-) + Ubiquinone <-> Ubiquinol + fumarate(2-) | intracellular | 1.3.5.1 | BPI_I1960 or BPI_I1961 or BPI_I1962 or BPI_I1963 | -
Maleate cis-trans-isomerase | fumarate(2-) <-> maleate(2-) | intracellular | 5.2.1.1 | - | -

Genes: BPI_II557, BPI_II849, BPI_I2028, BPI_II221, BPI_I2241, MetaCyc_GJF0_2802_MONOMER, MetaCyc_GJF0_792_MONOMER, MetaCyc_GJF0_2102_MONOMER, BPI_I1830, BPI_II430, BPI_II554, BPI_I17, MetaCyc_GJF0_17_MONOMER, BPI_I1837, MetaCyc_GJF0_1835_MONOMER, BPI_I1701, BPI_II1133, BPI_II381, MetaCyc_GJF0_2621_MONOMER, MetaCyc_GJF0_1699_MONOMER, BPI_II337, MetaCyc_GJF0_2577_MONOMER, BPI_I192, BPI_II550, BPI_I1439, BPI_I1440, BPI_II1001, BPI_II558, MetaCyc_GJF0_3008_MONOMER, MetaCyc_GJF0_1438_MONOMER, MetaCyc_GJF0_1437_MONOMER, BPI_I21, MetaCyc_GJF0_335_MONOMER, BPI_I1173, BPI_I1174, BPI_I1175, BPI_I1176, BPI_I1977, BPI_II1140, BPI_II33, BPI_II508, BPI_I1960, BPI_I1961, BPI_I1962, BPI_I1963, MetaCyc_GJF0_1130_MONOMER

Subsystem: Butanoate metabolism